Predicted complex ARL3-INPP5E-PDE6D-RAB28 and others
Organism: Homo sapiens
Complex Portal accession: CPX-24991

Components:
- PDE6D (Retinal rod rhodopsin-sensitive cGMP 3',5'-cyclic phosphodiesterase subunit delta, UniProt O43924)
- UBL3 (Ubiquitin-like protein 3, UniProt O95164)
- ARL3 (ADP-ribosylation factor-like protein 3, UniProt P36405)
- RAB28 (Ras-related protein Rab-28, UniProt P51157)
- TBC1D10A (TBC1 domain family member 10A, UniProt Q9BXI6)
- INPP5E (Phosphatidylinositol polyphosphate 5-phosphatase type IV, UniProt Q9NRR6)

hu.MAP: huMAP3_12633.1
Evidence: machine learning method evidence used in automatic assertion (ECO:0008004)